Phosphatidylglycerol biosynthesis in Vreelandella maris

Class: Phospholipid metabolism. Proteins placed by automatic annotation (unreviewed entries).

Sub-pathway: phosphatidylglycerol from CDP-diacylglycerol
Step 2 of 2: phosphatidylglycerophosphatase (EC 3.1.3.27). Genes: HUO07_05875 (A0A7Y6RB73), HUO07_00115 (A0A7Y6V6P6)
  a 1,2-diacyl-sn-glycero-3-phospho-(1'-sn-glycero-3'-phosphate) + H2O = a 1,2-diacyl-sn-glycero-3-phospho-(1'-sn-glycerol) + phosphate [RHEA:33751]
